A KEGG organism pathway
Organism: Myotis myotis (greater mouse-eared bat) (Eukaryotes > Animals > Mammals > Chiroptera)
The steps and any description are KEGG's general ones. This genome's genes are matched to them by orthology.

## Interactions and regulation (reference wiring, genes placed by orthology)
Key: -> activation, -| inhibition, => induced expression, =| repressed expression, --- binding, -+- dissociation, ..> indirect effect, -/- lost interaction, ... state change.
PTEN/118677363 [PTEN] -/- Phosphatidylinositol-3,4,5-trisphosphate
EGF -> EGFR
EGFR -> PIK3CB group (PIK3CB, PIK3CA, PIK3CD, PIK3R1, PIK3R2, 118675217 [PIK3R1_2_3]); GRB2
GRB2 -> SOS2/SOS1
SOS2/SOS1 -> HRAS/KRAS/NRAS
HRAS/KRAS/NRAS -> BRAF/RAF1/ARAF
BRAF/RAF1/ARAF -> MAP2K1/MAP2K2 (phosphorylation)
MAP2K1/MAP2K2 -> MAPK3/MAPK1 (phosphorylation)
MAPK3/MAPK1 -> ELK1 (phosphorylation)
PIK3CB group is linked to PDPK1 and ILK via Phosphatidylinositol-3,4,5-trisphosphate
ILK -> AKT1/AKT2/AKT3 (phosphorylation)
AKT1/AKT2/AKT3 -| CASP9; BAD; FOXO3 (phosphorylation)
PDPK1 -> AKT1/AKT2/AKT3 (phosphorylation)
KRAS -> BRAF/RAF1/ARAF
the complex of AXIN1/AXIN2/118654322 [AXIN1] + GSK3B + APC/APC2 -/- CTNNB1
CTNNB1 -> TCF7 group (TCF7, TCF7L1, TCF7L2, LEF1)
TCF7 group => MYC; CCND1
TP53 -/- CDKN1A; GADD45G/GADD45B/GADD45A; BAX; BAK1; DDB2; POLK

## Genes
PIK3CB (118668125): phosphatidylinositol 4,5-bisphosphate 3-kinase catalytic subunit beta isoform isoform X1 [K00922; EC 2.7.1.153]
PIK3CA (118675045): phosphatidylinositol 4,5-bisphosphate 3-kinase catalytic subunit alpha isoform isoform X1 [K00922; EC 2.7.1.153]
PIK3CD (118677590): phosphatidylinositol 4,5-bisphosphate 3-kinase catalytic subunit delta isoform isoform X1 [K00922; EC 2.7.1.153]
PTEN (118670001): phosphatidylinositol 3,4,5-trisphosphate 3-phosphatase and dual-specificity protein phosphatase PTEN isoform X1 [K01110; EC 3.1.3.16, 3.1.3.48, 3.1.3.67]
118677363: LOW QUALITY PROTEIN: phosphatidylinositol 3,4,5-trisphosphate 3-phosphatase and dual-specificity protein phosphatase PTEN-like [K01110; EC 3.1.3.16, 3.1.3.48, 3.1.3.67]
APC (118655759): adenomatous polyposis coli protein isoform X1 [K02085]
APC2 (118658707): adenomatous polyposis coli protein 2 isoform X1 [K02085]
CTNNB1 (118668371): catenin beta-1 isoform X1 [K02105]
AXIN1 (118652848): axin-1 isoform X1 [K02157]
118654322: axin 1 [K02157]
BAD (118665363): bcl2-associated agonist of cell death [K02158]
BAX (118655437): apoptosis regulator BAX isoform X1 [K02159]
TCF7 (118657631): transcription factor 7 isoform X1 [K02620]
PIK3R1 (118656203): phosphatidylinositol 3-kinase regulatory subunit alpha isoform X1 [K02649]
PIK3R2 (118657573): phosphatidylinositol 3-kinase regulatory subunit beta isoform X1 [K02649]
118675217: phosphatidylinositol 3-kinase regulatory subunit gamma isoform X1 [K02649]
HRAS (118648965): GTPase HRas isoform X1 [K02833]
GSK3B (118675932): glycogen synthase kinase-3 beta isoform X1 [K03083; EC 2.7.11.26]
SOS2 (118654741): son of sevenless homolog 2 isoform X1 [K03099]
SOS1 (118669078): son of sevenless homolog 1 isoform X1 [K03099]
POLK (118656304): DNA polymerase kappa isoform X1 [K03511; EC 2.7.7.7]
EGF (118672981): pro-epidermal growth factor [K04357]
EGFR (118665909): epidermal growth factor receptor isoform X1 [K04361; EC 2.7.10.1]
GRB2 (118671153): growth factor receptor-bound protein 2 isoform X1 [K04364]
BRAF (118666337): serine/threonine-protein kinase B-raf isoform X1 [K04365; EC 2.7.11.1]
RAF1 (118668076): RAF proto-oncogene serine/threonine-protein kinase isoform X1 [K04366; EC 2.7.11.1]
MAP2K1 (118654213): dual specificity mitogen-activated protein kinase kinase 1 isoform X1 [K04368; EC 2.7.12.2]
MAP2K2 (118657986): dual specificity mitogen-activated protein kinase kinase 2 isoform X1 [K04369; EC 2.7.12.2]
MAPK3 (118656605): mitogen-activated protein kinase 3 [K04371; EC 2.7.11.24]
MAPK1 (118678650): mitogen-activated protein kinase 1 isoform X1 [K04371; EC 2.7.11.24]
ELK1 (118653890): ETS domain-containing protein Elk-1 isoform X1 [K04375]
MYC (118670599): myc proto-oncogene protein [K04377]
AXIN2 (118671617): axin-2 isoform X1 [K04385]
CASP9 (118677148): caspase-9 isoform X1 [K04399; EC 3.4.22.62]
GADD45G (118652529): growth arrest and DNA damage-inducible protein GADD45 gamma isoform X1 [K04402]
GADD45B (118658909): growth arrest and DNA damage-inducible protein GADD45 beta [K04402]
GADD45A (118676452): growth arrest and DNA damage-inducible protein GADD45 alpha isoform X1 [K04402]
TP53 (118672084): cellular tumor antigen p53 isoform X1 [K04451]
AKT1 (118655031): RAC-alpha serine/threonine-protein kinase isoform X1 [K04456; EC 2.7.11.1]
AKT2 (118674834): RAC-beta serine/threonine-protein kinase [K04456; EC 2.7.11.1]
AKT3 (118678909): RAC-gamma serine/threonine-protein kinase isoform X1 [K04456; EC 2.7.11.1]
TCF7L1 (118668800): transcription factor 7-like 1 isoform X1 [K04490]
TCF7L2 (118669739): transcription factor 7-like 2 isoform X1 [K04491]
LEF1 (118673131): lymphoid enhancer-binding factor 1 isoform X1 [K04492]
CCND1 (118665181): G1/S-specific cyclin-D1 isoform X1 [K04503]
ERBB2 (118671218): receptor tyrosine-protein kinase erbB-2 isoform X1 [K05083; EC 2.7.10.1]
CDH1 (118674502): cadherin-1 isoform X1 [K05689]
CTNNA1 (118658375): catenin alpha-1 isoform X1 [K05691]
CTNNA2 (118668808): catenin alpha-2 isoform X1 [K05691]
CTNNA3 (118670057): catenin alpha-3 [K05691]
ILK (118664767): integrin-linked protein kinase [K06272; EC 2.7.11.1]
PDPK1 (118656443): 3-phosphoinositide-dependent protein kinase 1 isoform X1 [K06276; EC 2.7.11.1]
CDKN1A (118659964): cyclin-dependent kinase inhibitor 1 [K06625]
KRAS (118649554): GTPase KRas isoform X1 [K07827]
NRAS (118672986): GTPase NRas [K07828]
MLH1 (118668289): DNA mismatch repair protein Mlh1 [K08734]
ARAF (118653778): serine/threonine-protein kinase A-Raf [K08845; EC 2.7.11.1]
FOXO3 (118659794): forkhead box protein O3 [K09408]
DDB2 (118665064): DNA damage-binding protein 2 isoform X1 [K10140]
BAK1 (118679638): bcl-2 homologous antagonist/killer isoform X1 [K14021]

This pathway is Endometrial cancer - Myotis myotis (greater mouse-eared bat).
KEGG pathway mmyo05213
Class: Human Diseases > Cancer: specific types
